Organism: Methylocystis parvus. Proteins placed by automatic annotation (unreviewed entries).

Sub-pathway: XMP from xanthine
Step 1 of 1: xanthine phosphoribosyltransferase (EC 2.4.2.22); hypoxanthine phosphoribosyltransferase (EC 2.4.2.8). Genes: gpt (F7D14_11205, A0A6B8MDL1)
  XMP + diphosphate = xanthine + 5-phospho-alpha-D-ribose 1-diphosphate [RHEA:10800]
  IMP + diphosphate = hypoxanthine + 5-phospho-alpha-D-ribose 1-diphosphate [RHEA:17973]
  GMP + diphosphate = guanine + 5-phospho-alpha-D-ribose 1-diphosphate [RHEA:25424]

Pathway: XMP biosynthesis via salvage pathway (purine metabolism) in Methylocystis parvus.
